Tetracycline biosynthesis in Ruegeria sp. (strain TM1040)
Subsystem of Path2Models BMID000000140659, a genome-scale metabolic model of Ruegeria sp. (strain TM1040). It holds 1 reaction and 5 genes.
The model assigns no subsystems; reactions are grouped by the KEGG pathway of their KEGG reaction, so a group may be only a fragment of its pathway. Arrows are two-way because the pipeline did not curate directions.

1. Acetyl-CoA:carbon-dioxide ligase (ADP-forming) (MNXR358_i), EC 6.4.1.2
   H(+) + malonyl-CoA(5-) + ADP + phosphate ⇌ acetyl-CoA(4-) + ATP + bicarbonate  (intracellular)
   Genes: TM1040_1517 or TM1040_1518 or TM1040_2676 or TM1040_3160 or TM1040_3257
   KEGG R00742

Genes: TM1040_1517, TM1040_1518, TM1040_2676, TM1040_3160, TM1040_3257